A KEGG organism pathway
Organism: Christiangramia fulva (Prokaryotes > Bacteria > Bacteroidota > Christiangramia)
Derived from the reference map by orthology, which does not show that the pathway is active here.

[Reaction sequence 1]
Step 1: D-Glucose 1-phosphate => dTDP-glucose. dTTP + D-Glucose 1-phosphate <=> Diphosphate + dTDP-glucose (R02328, EC 2.7.7.24). Catalysed by glucose-1-phosphate thymidylyltransferase: C7S20_06115, rfbA (C7S20_17545).
Step 2: dTDP-glucose => dTDP-4-oxo-6-deoxy-D-glucose. dTDP-glucose <=> dTDP-4-oxo-6-deoxy-D-glucose + H2O (R06513, EC 4.2.1.46). Catalysed by dTDP-glucose 4,6-dehydratase: C7S20_05995, rfbB (C7S20_17550).
Step 3: dTDP-4-oxo-6-deoxy-D-glucose <=> dTDP-4-dehydro-beta-L-rhamnose (R06514, EC 5.1.3.13). Catalysed by dTDP-4-dehydrorhamnose 3,5-epimerase: rfbC (C7S20_05985).
Step 4: dTDP-4-dehydro-beta-L-rhamnose => dTDP-L-rhamnose. dTDP-L-rhamnose + NADP+ <=> dTDP-4-dehydro-beta-L-rhamnose + NADPH + H+ (R02777, EC 1.1.1.133). Catalysed by dTDP-4-dehydrorhamnose reductase: rfbD (C7S20_05990).

[Further reactions]
  D-Glucose 1-phosphate <=> D-Glucose 6-phosphate (R08639, EC 5.4.2.2). Catalysed by phosphoglucomutase: C7S20_16190.
  D-Glucose => D-Glucose 6-phosphate. ATP + D-Glucose <=> ADP + D-Glucose 6-phosphate (R00299, EC 2.7.1.2). Catalysed by glucokinase: C7S20_07505.

This pathway is Streptomycin biosynthesis - Christiangramia fulva.
KEGG pathway grs00521
Class: Metabolism > Biosynthesis of other secondary metabolites

[Modules complete in this genome]
  dTDP-L-Rha biosynthesis, Glc-1P => dTDP-L-Rha (M00793)
